Organism: Cajanus Cajan
Source: PigeonpeaCyc enzyme list, placed on PMN pathways by enzyme name (computationally predicted pathway/genome database)

Reaction steps:
1. glycine + a [glycine-cleavage complex H protein] N6-[(R)-lipoyl]-L-lysine + H+ <=> a [glycine-cleavage complex H protein] N6-aminomethyldihydrolipoyl-L-lysine + CO2 (EC 1.4.4.2)
   enzyme: glycine decarboxylase, encoded by CAJAN_09291.1, CAJAN_04714.1, CAJAN_13922.1, CAJAN_01123.1
   follows step 3
2. a [glycine-cleavage complex H protein] N6-aminomethyldihydrolipoyl-L-lysine + a tetrahydrofolate <=> a [glycine-cleavage complex H protein] N6-dihydrolipoyl-L-lysine + a 5,10-methylenetetrahydrofolate + ammonium (EC 2.1.2.10)
   enzyme: aminomethyltransferase, encoded by CAJAN_20454.1, CAJAN_04442.1, CAJAN_13922.1, CAJAN_01123.1, CAJAN_16813.1
3. a [glycine-cleavage complex H protein] N6-dihydrolipoyl-L-lysine + NAD+ <=> a [glycine-cleavage complex H protein] N6-[(R)-lipoyl]-L-lysine + NADH + H+ (EC 1.8.1.4)
   enzyme: H-Gcv-protein-(dihydrolipoyl)lysine:NAD+ oxidoreductase, encoded by CAJAN_13922.1, CAJAN_01123.1

Genes (7): CAJAN_09291.1, CAJAN_04714.1, CAJAN_13922.1, CAJAN_01123.1, CAJAN_20454.1, CAJAN_04442.1, CAJAN_16813.1

The pathway described above is: glycine cleavage

Identifier: GLYCLEAV-PWY
Synonyms: glycine cleavage system; glycine decarboxylase complex; gcv system; glycine cleavage complex
Pathway class: Glycine Degradation
Evidence in the reference record: experimental

Summary (from the reference record of this pathway):
General Background 2-oxo acid dehydrogenase complexes convert 2-oxo acids to the corresponding acyl-CoA derivatives and produce NADH and CO2 in an irreversible reaction. Five members of this family are known at present, including the pyruvate dehydrogenase complex (PDHC), the 2-oxoglutarate dehydrogenase complex (OGDHC), the branched-chain α-keto acid dehydrogenase complex (BCDHC), the glycine cleavage complex (GDHC - this pathway), and the acetoin dehydrogenase complex (ADHC). They all function at strategic points in (usually aerobic) catabolic pathways and are subject to stringent control [PMID 9655933]. With the exception of GDHC, the 2-oxo acid dehydrogenase complexes share a common structure. They consist of three main components, namely a 2-oxo acid dehydrogenase (E1), a dihydrolipoamide acyltransferase (E2), and dihydrolipoamide dehydrogenase (E3). In Gram-positive bacteria and mitochondria, the E1 component is a heterodimer composed of two subunits, while in Gram-negative bacteria it is made of a single type of subunit. In all cases described so far, many copies of each subunit assemble to form the full complex. For example, the Escherichia coli K-12 pyruvate dehydrogenase comprises 24, 24, and 12 units of the E1, E2, and E3 components, respectively. The core of the complex is made of either 24 (Gram-negative bacteria) or 60 (mitochondria) E2 units, which contain the lipoyl active site in the form of lipoyllysine, as well as binding sites for the other two subunits. E1, which contains a thiamine diphosphate cofactor, catalyzes the binding of the 2-oxo acid to the lipoyl group of E2, which then transfers an acyl group (the nature of the acyl group depends on the particular enzyme) to coenzyme A, forming an acyl-CoA. During this transfer, the lipoyl group is reduced to dihydrolipoyl. E3 then transfers the protons to NAD, forming NADH and restoring the dihydrolipoyllysine group back to lipoyllysine. Cryoelectron microscopy of PDHC from Geobacillus stearothermophilus [PMID 12411477] and ox kidney [PMID 11752427] has revealed that the E2 inner core is surrounded by an outer shell of E1 and E3 components, with the lipoyl domains confined to the annular space between them where they must make successive journeys between the three types of active sites (E1-E3), which are physically far apart [PMID 12795594]. About This Pathway In eukaryotes the mitochondrial glycine cleavage complex (glycine decarboxylase complex) is a loosely-associated multienzyme complex that catalyzes the oxidative cleavage of glycine to carbon dioxide, ammonia, and a methylene group, in a multistep reaction (in [PMID 15791207]). The methylene group, carried by 5,10-methylenetetrahydropteroyl mono-L-glutamate, enters cellular one-carbon metabolism. In mammals, it is the primary pathway for glycine catabolism [PMID 6402507]. The glycine cleavage complex is composed of four different proteins: the P-protein (EC 1.4.4.2, glycine dehydrogenase (aminomethyl-transferring)); the T-protein (EC 2.1.2.10, aminomethyltransferase); the L-protein (EC 1.8.1.4, dihydrolipoyl dehydrogenase); and the H-protein (lipoyl-carrier protein, a non-enzyme that contains a lipoyl group that interacts successively with the three other components of the complex during the enzymatic reactions. The L-protein (also known as the E3 component) also participates in the pyruvate decarboxylation to acetyl CoA, the 2-oxoglutarate decarboxylation to succinyl-CoA, and the 2-oxoisovalerate decarboxylation to isobutanoyl-CoA multienzyme systems. In plants, this complex is known as the glycine decarboxylase complex and functions in photorespiration. Its components from the mitochondria of Pisum sativum (pea) leaf have been extensively studied [PMID 3080433] and reviewed in [PMID 11286922]. In vertebrates, the components of the glycine cleavage complex from Gallus gallus (chicken) have been well studied [PMID 1993704, 1526969, 1993703]. The glycine cleavage complex is also present in bacteria as shown here for the Escherichia coli glycine cleavage system [PMID 11495998]. In addition, components of the glycine cleavage complex have been characterized in archaea including the T-protein from Pyrococcus horikoshii [PMID 15272174] and the L-protein from halophilic archaebacteria [PMID 6426463, 8655478] (although the role of the L-protein in glycine metabolism in halophiles is unclear [PMID 8655478]). In yeast, studies have been done on the regulation of genes encoding components of the glycine cleavage complex [PMID 12702322]. In humans, non-ketotic hyperglycinemia results from deficiency-causing mutations in the genes encoding P-protein, or T-protein. This autosomal recessively inherited disorder results in accumulation of large amounts of glycine in body fluids such as plasma and cerebrospinal fluid, causing severe neurological symptoms [PMID 16450403] and in [PMID 16051266]. Mutations in gene DLD that encodes L-protein can result in lipoamide dehydrogenase deficiency, a disease with multiple physiological symptoms and significant morbidity [PMID 9934985]. Crystal structures of the components of the glycine cleavage complex have been determined from plant, animal, and bacterial sources. References include: P-protein [PMID 15791207], T-protein [PMID 15272174, 16051266], L-protein [PMID 10806386], and H-protein [PMID 10806386]. The reactions of the glycine cleavage complex are reversible, and also provide a route for glycine biosynthesis (see MetaCyc pathway glycine biosynthesis II).
